Organism: Bradyrhizobium archetypum. Proteins placed by automatic annotation (unreviewed entries).

Member: trehalose-phosphatase (EC 3.1.3.12). Genes: otsB (HCN50_31825, A0A7Y4HAR7)
  alpha,alpha-trehalose 6-phosphate + H2O = alpha,alpha-trehalose + phosphate [RHEA:23420]
Other members. Genes: treZ (HCN50_27545, A0A7Y4H9N5)

Pathway: trehalose biosynthesis (glycan biosynthesis) in Bradyrhizobium archetypum.
